Organism: Streptomyces dioscori. Proteins placed by automatic annotation (unreviewed entries).

Member: 6-carboxytetrahydropterin synthase (EC 4.1.2.50). Genes: C6Y14_12135 (A0A2P8Q9K0), C6Y14_13855 (A0A2P8QAD4)
  7,8-dihydroneopterin 3'-triphosphate + H2O = 6-carboxy-5,6,7,8-tetrahydropterin + triphosphate + acetaldehyde + 2 H(+) [RHEA:27966]

Pathway: 7-cyano-7-deazaguanine biosynthesis (purine metabolism) in Streptomyces dioscori.
